Siroheme biosynthesis in Sandarakinorhabdus cyanobacteriorum

Class: Porphyrin-containing compound metabolism. Proteins placed by automatic annotation (unreviewed entries).

Sub-pathway: sirohydrochlorin from precorrin-2
Step 1 of 1: precorrin-2 dehydrogenase (EC 1.3.1.76). Genes: CHU93_00880 (A0A255Z6U2)
  precorrin-2 + NAD(+) = sirohydrochlorin + NADH + 2 H(+) [RHEA:15613]

Not placed at a step:
Other members. Genes: cobA (CHU93_07085, A0A255YLI6)
